A KEGG organism pathway
Organism: Anaeromicropila herbilytica (Prokaryotes > Bacteria > Clostridia > Anaeromicropila)
Projected from a reference pathway through KEGG orthologs, so not all of it need apply to this organism.

Genes
- secY (bsdtb5_40390): protein translocase subunit SecY [K03076]
- secG (bsdtb5_17230): preprotein translocase subunit SecG [K03075]
- secA (bsdtb5_09500): protein translocase subunit SecA [K03070; EC 7.4.2.8]
- ffh (bsdtb5_26210): signal recognition particle protein [K03106; EC 3.6.5.4]
- ftsY (bsdtb5_27090): signal recognition particle receptor FtsY [K03110]
- bsdtb5_23190: arsenical pump-driving ATPase [K01551; EC 7.3.2.7, 7.3.-.-]
- bsdtb5_04140: signal peptidase I [K03100; EC 3.4.21.89]
- bsdtb5_28800: signal peptidase I [K03100; EC 3.4.21.89]

Name of this pathway: Protein export - Anaeromicropila herbilytica
KEGG pathway ahb03060
Class: Genetic Information Processing > Folding, sorting and degradation
